A KEGG organism pathway
Organism: Sulfurospirillum diekertiae SL2-1 (Prokaryotes > Bacteria > Campylobacterota > Sulfurospirillum)
Genes are placed on KEGG's reference pathway by orthology. The organism may not use every step.

Reaction sequence 1:
1) 5-Phospho-alpha-D-ribose 1-diphosphate <=> 1-(5-Phospho-D-ribosyl)-ATP. 1-(5-Phospho-D-ribosyl)-ATP + Diphosphate <=> ATP + 5-Phospho-alpha-D-ribose 1-diphosphate (R01071, EC 2.4.2.17). Catalysed by ATP phosphoribosyltransferase: Sdiek1_0707.
2) 1-(5-Phospho-D-ribosyl)-ATP => Phosphoribosyl-AMP. 1-(5-Phospho-D-ribosyl)-ATP + H2O <=> Phosphoribosyl-AMP + Diphosphate (R04035, EC 3.6.1.31). Catalysed by phosphoribosyl-AMP cyclohydrolase / phosphoribosyl-ATP pyrophosphohydrolase: Sdiek1_0212.
3) Phosphoribosyl-AMP => 5-(5-Phospho-D-ribosylaminoformimino)-1-(5-phosphoribosyl)-imidazole-4-carboxamide. Phosphoribosyl-AMP + H2O <=> 5-(5-Phospho-D-ribosylaminoformimino)-1-(5-phosphoribosyl)-imidazole-4-carboxamide (R04037, EC 3.5.4.19). Catalysed by phosphoribosyl-AMP cyclohydrolase / phosphoribosyl-ATP pyrophosphohydrolase: Sdiek1_0212.
4) 5-(5-Phospho-D-ribosylaminoformimino)-1-(5-phosphoribosyl)-imidazole-4-carboxamide <=> N-(5'-Phospho-D-1'-ribulosylformimino)-5-amino-1-(5''-phospho-D-ribosyl)-4-imidazolecarboxamide (R04640, EC 5.3.1.16). Catalysed by phosphoribosylformimino-5-aminoimidazole carboxamide ribotide isomerase: Sdiek1_2287.
5) N-(5'-Phospho-D-1'-ribulosylformimino)-5-amino-1-(5''-phospho-D-ribosyl)-4-imidazolecarboxamide => D-erythro-1-(Imidazol-4-yl)glycerol 3-phosphate. N-(5'-Phospho-D-1'-ribulosylformimino)-5-amino-1-(5''-phospho-D-ribosyl)-4-imidazolecarboxamide + L-Glutamine <=> D-erythro-1-(Imidazol-4-yl)glycerol 3-phosphate + 1-(5'-Phosphoribosyl)-5-amino-4-imidazolecarboxamide + L-Glutamate (R04558, EC 4.3.2.10). Catalysed by imidazole glycerol-phosphate synthase subunit HisF: Sdiek1_0093; imidazole glycerol-phosphate synthase subunit HisH: Sdiek1_2288.
6) D-erythro-1-(Imidazol-4-yl)glycerol 3-phosphate => 3-(Imidazol-4-yl)-2-oxopropyl phosphate. D-erythro-1-(Imidazol-4-yl)glycerol 3-phosphate <=> 3-(Imidazol-4-yl)-2-oxopropyl phosphate + H2O (R03457, EC 4.2.1.19). Catalysed by imidazoleglycerol-phosphate dehydratase: Sdiek1_0796.
7) 3-(Imidazol-4-yl)-2-oxopropyl phosphate <=> L-Histidinol phosphate. L-Histidinol phosphate + 2-Oxoglutarate <=> 3-(Imidazol-4-yl)-2-oxopropyl phosphate + L-Glutamate (R03243, EC 2.6.1.9). Catalysed by histidinol-phosphate aminotransferase: Sdiek1_0247.
8) L-Histidinol phosphate => L-Histidinol. L-Histidinol phosphate + H2O <=> L-Histidinol + Orthophosphate (R03013, EC 3.1.3.15). Catalysed by histidinol-phosphatase (PHP family): Sdiek1_2126.
9) L-Histidinol => L-Histidinal. L-Histidinol + NAD+ <=> L-Histidinal + NADH + H+ (R03012, EC 1.1.1.23). Catalysed by histidinol dehydrogenase: Sdiek1_1781.
10) L-Histidinal => L-Histidine. L-Histidinal + H2O + NAD+ <=> L-Histidine + NADH + H+ (R01163, EC 1.1.1.23). Catalysed by histidinol dehydrogenase: Sdiek1_1781.

Further reactions:
- Imidazole-4-acetaldehyde => Imidazole-4-acetate. Imidazole-4-acetaldehyde + NAD+ + H2O <=> Imidazole-4-acetate + NADH + H+ (R04065, EC 1.2.1.3). Catalysed by aldehyde dehydrogenase (NAD+): Sdiek1_0186.

The pathway described above: Histidine metabolism - Sulfurospirillum diekertiae SL2-1
KEGG pathway suls00340
Class: Metabolism > Amino acid metabolism

Modules complete in this genome:
- Histidine biosynthesis, PRPP => histidine (M00026)
